MapMan bin: RNA processing > organelle machinery > ribonuclease activities > polynucleotide phosphorylase (PNP)
Species: Utricularia gibba
Database: MapMan bin assignment (PLAZA 5.0)
Identifier: 16.11.1.1
Parent bin: RNA processing > organelle machinery > ribonuclease activities

Genes assigned to this bin (2):
- unitig_52.g17662
- unitig_60.g25486
